Organism: Solanum tuberosum
Source: MapMan bin assignment (PLAZA 5.0)

Genes assigned to this bin (3):
- LOC102601527 (endo-1,4-beta-xylanase A-like)
- PGSC0003DMG400004954
- PGSC0003DMG402011539

MapMan bin: Cell wall organisation > hemicellulose > xylan > modification and degradation > endo-beta-1,4-xylanase
Identifier: 21.2.2.2.4
Parent bin: Cell wall organisation > hemicellulose > xylan > modification and degradation
